L-threonine degradation via oxydo-reductase pathway in Ancylomarina salipaludis

Class: Amino-acid degradation. Proteins placed by automatic annotation (unreviewed entries).

Sub-pathway: glycine from L-threonine
Step 1 of 2: L-threonine 3-dehydrogenase (EC 1.1.1.103). Genes: tdh (EO244_12095, A0A4V1MZY7)
  L-threonine + NAD(+) = (2S)-2-amino-3-oxobutanoate + NADH + H(+) [RHEA:13161]
Step 2 of 2: glycine C-acetyltransferase (EC 2.3.1.29). Genes: kbl (EO244_07980, A0A4Q1JLK0)
  glycine + acetyl-CoA = (2S)-2-amino-3-oxobutanoate + CoA [RHEA:20736]
